5-phospho-alpha-D-ribose 1-diphosphate biosynthesis in Cellulomonas xylanilytica

Class: Metabolic intermediate biosynthesis. Proteins placed by automatic annotation (unreviewed entries).

Sub-pathway: 5-phospho-alpha-D-ribose 1-diphosphate from D-ribose 5-phosphate (route I)
Step 1 of 1: ribose-phosphate diphosphokinase (EC 2.7.6.1). Genes: prs (CXY01_18550, A0A510V861)
  D-ribose 5-phosphate + ATP = 5-phospho-alpha-D-ribose 1-diphosphate + AMP + H(+) [RHEA:15609]
